Pathway: Glycerophospholipid metabolism - Thomasclavelia spiroformis
KEGG pathway tsf00564
Organism: Thomasclavelia spiroformis (Prokaryotes > Bacteria > other Bacillota > Thomasclavelia)
Genes are placed on KEGG's reference pathway by orthology. The organism may not use every step.
Class: Metabolism > Lipid metabolism

## Phosphatidylethanolamine (PE) biosynthesis, PA => PS => PE (module M00093, complete in this genome)
Step 1: Phosphatidate => CDP-diacylglycerol. CTP + Phosphatidate <=> Diphosphate + CDP-diacylglycerol (R01799, EC 2.7.7.41). Catalysed by phosphatidate cytidylyltransferase: NQ543_06155.
Step 2: CDP-diacylglycerol => Phosphatidylserine. CDP-diacylglycerol + L-Serine <=> CMP + Phosphatidylserine (R01800, EC 2.7.8.8). Catalysed by CDP-diacylglycerol---serine O-phosphatidyltransferase: NQ543_00760.
Step 3: Phosphatidylserine => Phosphatidylethanolamine. Phosphatidylserine <=> Phosphatidylethanolamine + CO2 (R02055, EC 4.1.1.65). Catalysed by phosphatidylserine decarboxylase: NQ543_00765.

## Further reactions
  1,2-Diacyl-sn-glycerol => Phosphatidate. ATP + 1,2-Diacyl-sn-glycerol <=> ADP + Phosphatidate (R02240, EC 2.7.1.107). Catalysed by diacylglycerol kinase (ATP): NQ543_08575; diacylglycerol kinase (ATP): NQ543_01850.
  sn-Glycero-3-phosphocholine => sn-Glycerol 3-phosphate + Choline. sn-Glycero-3-phosphocholine + H2O <=> Choline + sn-Glycerol 3-phosphate (R01030, EC 3.1.4.46). Catalysed by glycerophosphoryl diester phosphodiesterase: NQ543_10890.
  sn-Glycerol 3-phosphate <=> Glycerone phosphate. sn-Glycerol 3-phosphate + NAD+ <=> Glycerone phosphate + NADH + H+ (R00842, EC 1.1.1.94). Catalysed by glycerol-3-phosphate dehydrogenase (NAD(P)+): NQ543_02450.
  1-Acyl-sn-glycerol 3-phosphate => Phosphatidate. Phosphatidate + CoA <=> 1-Acyl-sn-glycerol 3-phosphate + Acyl-CoA (R02241, EC 2.3.1.51). Catalysed by 1-acyl-sn-glycerol-3-phosphate acyltransferase: NQ543_03300.
  sn-Glycerol 3-phosphate <=> Glycerone phosphate. sn-Glycerol 3-phosphate + NADP+ <=> Glycerone phosphate + NADPH + H+ (R00844, EC 1.1.1.94). Catalysed by glycerol-3-phosphate dehydrogenase (NAD(P)+): NQ543_02450.
  sn-Glycerol 3-phosphate => CDP-glycerol. CTP + sn-Glycerol 3-phosphate <=> Diphosphate + CDP-glycerol (R00856, EC 2.7.7.39). Catalysed by glycerol-3-phosphate cytidylyltransferase: tagD (NQ543_08005), tagD (NQ543_08395).
  sn-Glycerol 3-phosphate => 1-Acyl-sn-glycerol 3-phosphate. Acyl phosphate + sn-Glycerol 3-phosphate <=> 1-Acyl-sn-glycerol 3-phosphate + Orthophosphate (R12241, EC 2.3.1.275). Catalysed by acyl phosphate:glycerol-3-phosphate acyltransferase: plsY (NQ543_06000).
  sn-Glycero-3-phosphoethanolamine => Ethanolamine + sn-Glycerol 3-phosphate. sn-Glycero-3-phosphoethanolamine + H2O <=> Ethanolamine + sn-Glycerol 3-phosphate (R01470, EC 3.1.4.46). Catalysed by glycerophosphoryl diester phosphodiesterase: NQ543_10890.
  CDP-diacylglycerol => Phosphatidylglycerophosphate. CDP-diacylglycerol + sn-Glycerol 3-phosphate <=> CMP + Phosphatidylglycerophosphate (R01801, EC 2.7.8.5). Catalysed by CDP-diacylglycerol---glycerol-3-phosphate 3-phosphatidyltransferase: NQ543_02095, pgsA (NQ543_02725).
  Phosphatidylglycerol => Cardiolipin. 2 Phosphatidylglycerol <=> Cardiolipin + Glycerol (R07390, EC 2.7.8.-). Catalysed by cardiolipin synthase A/B: cls (NQ543_01170).

## Modules complete in this genome
  Phosphatidylethanolamine (PE) biosynthesis, PA => PS => PE (M00093)
